# RNA biosynthesis > transcriptional regulation > Homeobox  transcription factor superfamily > transcription factor (PINTOX)

Organism: Zea mays
Source: MapMan bin assignment (MapMan store resource 537)

Genes assigned to this bin (1):
- LOC103638651 (Putative homeodomain-like transcription factor superfamily protein)

Identifier: 15.5.3.10
Parent bin: RNA biosynthesis > transcriptional regulation > Homeobox  transcription factor superfamily
